# Secondary metabolism > terpenoids > isoprenyl diphosphate biosynthesis

Organism: Allium sativum
Source: MapMan bin assignment (PLAZA 5.0)

Secondary metabolism > terpenoids > isoprenyl diphosphate biosynthesis > farnesyl diphosphate synthase (1):
- Asa7G01280

Secondary metabolism > terpenoids > isoprenyl diphosphate biosynthesis > isoprenyl diphosphate synthase (IDS) (2):
Asa2G05368, Asa6G04805

Identifier: 9.1.3
Parent bin: Secondary metabolism > terpenoids
Child terms with annotated genes: Secondary metabolism > terpenoids > isoprenyl diphosphate biosynthesis > farnesyl diphosphate synthase (1); Secondary metabolism > terpenoids > isoprenyl diphosphate biosynthesis > isoprenyl diphosphate synthase (IDS) (2)
